Purine synthesis in Staphylococcus pasteuri BAB3
Subsystem of AGORA2 Staphylococcus pasteuri BAB3, a genome-scale metabolic model of Staphylococcus pasteuri BAB3, version 2.01. It holds 11 reactions and 12 genes.

reaction | equation | compartment | EC | gene rule | PMID
adenylsuccinate lyase | N6-(1,2-Dicarboxyethyl)-AMP <=> AMP + Fumarate | cytosol | 4.3.2.2 | Staphylococcus_pasteuri_BAB3__.RAST.CDS.2401 | -
adenylosuccinate lyase | (S)-2-[5-Amino-1-(5-phospho-D-ribosyl)imidazole-4-carboxamido]succinate <=> 5-Amino-1-(5-Phospho-D-ribosyl)imidazole-4-carboxamide + Fumarate | cytosol | 4.3.2.2 | Staphylococcus_pasteuri_BAB3__.RAST.CDS.2401 | -
Phosphoribosylaminoimidazolecarboxamide Formyltransferase | 10-Formyltetrahydrofolate + 5-Amino-1-(5-Phospho-D-ribosyl)imidazole-4-carboxamide <=> 5-Formamido-1-(5-phospho-D-ribosyl)imidazole-4-carboxamide + 5,6,7,8-Tetrahydrofolate | cytosol | 2.1.2.3 | Staphylococcus_pasteuri_BAB3__.RAST.CDS.683 and Staphylococcus_pasteuri_BAB3__.RAST.CDS.683 | -
IMP Cyclohydrolase | H2O + IMP <=> 5-Formamido-1-(5-phospho-D-ribosyl)imidazole-4-carboxamide | cytosol | 2.1.2.3, 3.5.4.10 | Staphylococcus_pasteuri_BAB3__.RAST.CDS.683 and Staphylococcus_pasteuri_BAB3__.RAST.CDS.683 | -
Glutamine Phosphoribosyldiphosphate Amidotransferase | L-glutamine + H2O + 5-Phospho-alpha-D-ribose 1-diphosphate => L-glutamate + Diphosphate + 5-Phospho-beta-D-ribosylamine | cytosol | 2.4.2.14 | Staphylococcus_pasteuri_BAB3__.RAST.CDS.680 | -
phosphoribosylglycinamide synthetase | ATP + Glycine + 5-Phospho-beta-D-ribosylamine => ADP + N1-(5-Phospho-D-ribosyl)glycinamide + H+ + phosphate | cytosol | 6.3.4.13 | Staphylococcus_pasteuri_BAB3__.RAST.CDS.684 | -
phosphoribosylglycinamide formyltransferase, irreversible | 10-Formyltetrahydrofolate + N1-(5-Phospho-D-ribosyl)glycinamide => N2-Formyl-N1-(5-phospho-D-ribosyl)glycinamide + H+ + 5,6,7,8-Tetrahydrofolate | cytosol | 2.1.2.2 | Staphylococcus_pasteuri_BAB3__.RAST.CDS.682 | -
Phosphoribosylformylglycinamidine Synthase | ATP + N2-Formyl-N1-(5-phospho-D-ribosyl)glycinamide + L-glutamine + H2O => ADP + 2-(Formamido)-N1-(5-phospho-D-ribosyl)acetamidine + L-glutamate + H+ + phosphate | cytosol | 6.3.5.3 | Staphylococcus_pasteuri_BAB3__.RAST.CDS.678 and Staphylococcus_pasteuri_BAB3__.RAST.CDS.679 and Staphylococcus_pasteuri_BAB3__.RAST.CDS.677 | -
phosphoribosylaminoimidazole synthase | ATP + 2-(Formamido)-N1-(5-phospho-D-ribosyl)acetamidine => ADP + 5-amino-1-(5-phospho-D-ribosyl)imidazole + 2 H+ + phosphate | cytosol | 6.3.3.1 | Staphylococcus_pasteuri_BAB3__.RAST.CDS.681 | -
Phosphoribosylaminoimidazole carboxylase | 5-amino-1-(5-phospho-D-ribosyl)imidazole + ATP + Bicarbonate => 5-amino-1-(5-phospho-D-ribosyl)imidazole-4-carboxylate + ADP + H+ + phosphate | cytosol | 4.1.1.21 | Staphylococcus_pasteuri_BAB3__.RAST.CDS.675 and Staphylococcus_pasteuri_BAB3__.RAST.CDS.674 | -
phosphoribosylaminoimidazolesuccinocarboxamide synthase | 5-amino-1-(5-phospho-D-ribosyl)imidazole-4-carboxylate + L-aspartate + ATP => (S)-2-[5-Amino-1-(5-phospho-D-ribosyl)imidazole-4-carboxamido]succinate + ADP + H+ + phosphate | cytosol | 6.3.2.6 | Staphylococcus_pasteuri_BAB3__.RAST.CDS.676 | -